A KEGG organism pathway
Organism: Thiomonas intermedia (Prokaryotes > Bacteria > Betaproteobacteria > Thiomonas)
Derived from the reference map by orthology, which does not show that the pathway is active here.

## Reaction sequence 1
1. UDP => dUDP. dUDP + Thioredoxin disulfide + H2O <=> Thioredoxin + UDP (R02018, EC 1.17.4.1). Catalysed by ribonucleoside-diphosphate reductase alpha chain: Tint_0486, Tint_0525; ribonucleoside-diphosphate reductase beta chain: Tint_0526.
2. dUDP <=> dUTP. ATP + dUDP <=> ADP + dUTP (R02331, EC 2.7.4.6). Catalysed by nucleoside-diphosphate kinase: Tint_1778.
3. dUTP => dUMP. dUTP + H2O <=> dUMP + Diphosphate (R02100, EC 3.6.1.23). Catalysed by dUTP diphosphatase: Tint_0780.
4. dUMP => dTMP. dUMP + 5,10-Methylenetetrahydrofolate <=> Dihydrofolate + dTMP (R02101, EC 2.1.1.45). Catalysed by thymidylate synthase: Tint_1387.
5. dTMP => dTDP. ATP + dTMP <=> ADP + dTDP (R02094, EC 2.7.4.9). Catalysed by dTMP kinase: Tint_1478.
6. dTDP <=> dTTP. ATP + dTDP <=> ADP + dTTP (R02093, EC 2.7.4.6). Catalysed by nucleoside-diphosphate kinase: Tint_1778.

## Reaction sequence 2
1. UMP <=> UDP. ATP + UMP <=> ADP + UDP (R00158, EC 2.7.4.22). Catalysed by uridylate kinase: Tint_2138.
2. UDP <=> UTP. ATP + UDP <=> ADP + UTP (R00156, EC 2.7.4.6). Catalysed by nucleoside-diphosphate kinase: Tint_1778.
3. UTP => CTP. ATP + UTP + Ammonia <=> ADP + Orthophosphate + CTP (R00571, EC 6.3.4.2). Catalysed by CTP synthase: Tint_2281. Alternatively: ATP + UTP + L-Glutamine + H2O <=> ADP + Orthophosphate + CTP + L-Glutamate (R00573, EC 6.3.4.2). Catalysed by CTP synthase: Tint_2281.
4. CTP <=> CDP. ATP + CDP <=> ADP + CTP (R00570, EC 2.7.4.6). Catalysed by nucleoside-diphosphate kinase: Tint_1778.

## Reaction sequence 3
1. ADP => dADP. dADP + Thioredoxin disulfide + H2O <=> Thioredoxin + ADP (R02017, EC 1.17.4.1). Catalysed by ribonucleoside-diphosphate reductase alpha chain: Tint_0486, Tint_0525; ribonucleoside-diphosphate reductase beta chain: Tint_0526.
2. dADP => dATP. ATP + dADP <=> ADP + dATP (R01137, EC 2.7.4.6). Catalysed by nucleoside-diphosphate kinase: Tint_1778.
3. New starting compound: GDP => dGDP. dGDP + Thioredoxin disulfide + H2O <=> GDP + Thioredoxin (R02019, EC 1.17.4.1). Catalysed by ribonucleoside-diphosphate reductase alpha chain: Tint_0486, Tint_0525; ribonucleoside-diphosphate reductase beta chain: Tint_0526.
4. dGDP => dGTP. ATP + dGDP <=> ADP + dGTP (R01857, EC 2.7.4.6). Catalysed by nucleoside-diphosphate kinase: Tint_1778.
5. New starting compound: CDP => dCDP. dCDP + Thioredoxin disulfide + H2O <=> Thioredoxin + CDP (R02024, EC 1.17.4.1). Catalysed by ribonucleoside-diphosphate reductase alpha chain: Tint_0486, Tint_0525; ribonucleoside-diphosphate reductase beta chain: Tint_0526.
6. dCDP <=> dCTP. ATP + dCDP <=> ADP + dCTP (R02326, EC 2.7.4.6). Catalysed by nucleoside-diphosphate kinase: Tint_1778.
7. New starting compound: UDP => dUDP. Reaction R02018 (Tint_0486, Tint_0525, Tint_0526), as in step 1 of reaction sequence 1.
8. dUDP <=> dUTP. Reaction R02331 (Tint_1778), as in step 2 of reaction sequence 1.

## Reaction sequence 4
1. L-Glutamine => Carbamoyl phosphate. 2 ATP + L-Glutamine + HCO3- + H2O <=> 2 ADP + Orthophosphate + L-Glutamate + Carbamoyl phosphate (R00575, EC 6.3.5.5). Catalysed by carbamoyl-phosphate synthase large subunit: Tint_1730; carbamoyl-phosphate synthase small subunit: Tint_1732.
2. Carbamoyl phosphate => N-Carbamoyl-L-aspartate. Carbamoyl phosphate + L-Aspartate <=> Orthophosphate + N-Carbamoyl-L-aspartate (R01397, EC 2.1.3.2). Catalysed by aspartate carbamoyltransferase catalytic subunit: Tint_2548.
3. N-Carbamoyl-L-aspartate <=> (S)-Dihydroorotate. (S)-Dihydroorotate + H2O <=> N-Carbamoyl-L-aspartate (R01993, EC 3.5.2.3). Catalysed by dihydroorotase: Tint_0355, Tint_2549.
4. (S)-Dihydroorotate <=> Orotate. (S)-Dihydroorotate + Quinone <=> Orotate + Hydroquinone (R01868, EC 1.3.5.2). Catalysed by dihydroorotate dehydrogenase: Tint_2314.
5. Orotate + 5-Phospho-alpha-D-ribose 1-diphosphate <=> Orotidine 5'-phosphate. Orotidine 5'-phosphate + Diphosphate <=> Orotate + 5-Phospho-alpha-D-ribose 1-diphosphate (R01870, EC 2.4.2.10). Catalysed by orotate phosphoribosyltransferase: Tint_0054.
6. Orotidine 5'-phosphate => UMP. Orotidine 5'-phosphate <=> UMP + CO2 (R00965, EC 4.1.1.23). Catalysed by orotidine-5'-phosphate decarboxylase: Tint_2688.

## Further reactions
- 3-Ureidopropionate => beta-Alanine. 3-Ureidopropionate + H2O <=> beta-Alanine + CO2 + Ammonia (R00905, EC 3.5.1.6). Catalysed by beta-ureidopropionase / N-carbamoyl-L-amino-acid hydrolase: Tint_2243.
- (R)-3-Ureidoisobutyrate => (R)-3-Amino-2-methylpropanoate. (R)-3-Ureidoisobutyrate + H2O <=> (R)-3-Amino-2-methylpropanoate + CO2 + Ammonia (R04666, EC 3.5.1.6). Catalysed by beta-ureidopropionase / N-carbamoyl-L-amino-acid hydrolase: Tint_2243.
- 3-Oxopropanoate => 3-Hydroxypropanoate. 3-Hydroxypropanoate + NADP+ <=> 3-Oxopropanoate + NADPH + H+ (R09289, EC 1.1.1.-). Catalysed by 3-hydroxypropanoate dehydrogenase: Tint_0894.
- Uracil => UMP. UMP + Diphosphate <=> Uracil + 5-Phospho-alpha-D-ribose 1-diphosphate (R00966, EC 2.4.2.9). Catalysed by uracil phosphoribosyltransferase: Tint_0922; pyrimidine operon attenuation protein / uracil phosphoribosyltransferase: Tint_2547.
- UMP => Uridine. UMP + H2O <=> Uridine + Orthophosphate (R00963, EC 3.1.3.5). Catalysed by 5'-nucleotidase: Tint_0959, Tint_2767; 5'/3'-nucleotidase: Tint_0401.
- Uridine <=> Uracil. Uridine + Orthophosphate <=> Uracil + alpha-D-Ribose 1-phosphate (R01876, EC 2.4.2.2). Catalysed by purine/pyrimidine-nucleoside phosphorylase: Tint_2224.
- dUMP => dUDP. ATP + dUMP <=> ADP + dUDP (R02098, EC 2.7.4.9). Catalysed by dTMP kinase: Tint_1478.
- dUMP => Deoxyuridine. dUMP + H2O <=> Deoxyuridine + Orthophosphate (R02102, EC 3.1.3.5). Catalysed by 5'-nucleotidase: Tint_0959, Tint_2767; 5'/3'-nucleotidase: Tint_0401.
- dTMP => Thymidine. dTMP + H2O <=> Thymidine + Orthophosphate (R01569, EC 3.1.3.5). Catalysed by 5'-nucleotidase: Tint_0959, Tint_2767; 5'/3'-nucleotidase: Tint_0401.
- Thymidine <=> Thymine + 2-Deoxy-D-ribose 1-phosphate. Thymidine + Orthophosphate <=> Thymine + 2-Deoxy-D-ribose 1-phosphate (R01570, EC 2.4.2.2). Catalysed by purine/pyrimidine-nucleoside phosphorylase: Tint_2224.
- dTTP => dTMP. dTTP + H2O <=> dTMP + Diphosphate (R11323, EC 3.6.1.-). Catalysed by nucleoside triphosphate pyrophosphatase: Tint_2557.
- UTP => UMP. UTP + H2O <=> UMP + Diphosphate (R00662, EC 3.6.1.-). Catalysed by nucleoside triphosphate pyrophosphatase: Tint_2557.
- CTP => CMP. CTP + H2O <=> CMP + Diphosphate (R00515, EC 3.6.1.-). Catalysed by nucleoside triphosphate pyrophosphatase: Tint_2557.
- Cytosine <=> Cytidine. Cytidine + Orthophosphate <=> Cytosine + alpha-D-Ribose 1-phosphate (R02296, EC 2.4.2.2). Catalysed by purine/pyrimidine-nucleoside phosphorylase: Tint_2224.
- CMP => Cytidine. CMP + H2O <=> Cytidine + Orthophosphate (R00511, EC 3.1.3.5). Catalysed by 5'-nucleotidase: Tint_0959, Tint_2767; 5'/3'-nucleotidase: Tint_0401.
- dCMP => Deoxycytidine. dCMP + H2O <=> Deoxycytidine + Orthophosphate (R01664, EC 3.1.3.5). Catalysed by 5'-nucleotidase: Tint_0959, Tint_2767; 5'/3'-nucleotidase: Tint_0401.
- 2'-Deoxy-5-hydroxymethylcytidine-5'-diphosphate => 2'-Deoxy-5-hydroxymethylcytidine-5'-triphosphate. 2'-Deoxy-5-hydroxymethylcytidine-5'-diphosphate + ATP <=> 2'-Deoxy-5-hydroxymethylcytidine-5'-triphosphate + ADP (R00139, EC 2.7.4.6). Catalysed by nucleoside-diphosphate kinase: Tint_1778.
- dCTP => dUTP. dCTP + H2O <=> dUTP + Ammonia (R02325, EC 3.5.4.13). Catalysed by dCTP deaminase: Tint_0528.
- 3'-UMP => Uridine. 3'-UMP + H2O <=> Uridine + Orthophosphate (R01877, EC 3.1.3.6). Catalysed by 5'/3'-nucleotidase: Tint_0401.
- 3'-CMP => Cytidine. 3'-CMP + H2O <=> Cytidine + Orthophosphate (R02370, EC 3.1.3.6). Catalysed by 5'/3'-nucleotidase: Tint_0401.

Name of this pathway: Pyrimidine metabolism - Thiomonas intermedia
KEGG pathway tin00240
Class: Metabolism > Nucleotide metabolism

## Modules complete in this genome
- Pyrimidine ribonucleotide biosynthesis, UMP => UDP/UTP,CDP/CTP (M00052)
- Deoxyribonucleotide biosynthesis, ADP/GDP/CDP/UDP => dATP/dGTP/dCTP/dUTP (M00053)
- Pyrimidine deoxyribonucleotide biosynthesis, UDP => dTTP (M00938)
